A KEGG organism pathway
Organism: Hemitrygon akajei (red stingray) (Eukaryotes > Animals > other Vertebrates > Cartilaginous fishes)
The steps and any description are KEGG's general ones. This genome's genes are matched to them by orthology.

## Reaction sequence 1
Step 1: L-Lysine => N6-(L-1,3-Dicarboxypropyl)-L-lysine. N6-(L-1,3-Dicarboxypropyl)-L-lysine + NADP+ + H2O <=> L-Lysine + 2-Oxoglutarate + NADPH + H+ (R00716, EC 1.5.1.8). Catalysed by alpha-aminoadipic semialdehyde synthase: aass (140734732).
Step 2: N6-(L-1,3-Dicarboxypropyl)-L-lysine <=> L-2-Aminoadipate 6-semialdehyde. N6-(L-1,3-Dicarboxypropyl)-L-lysine + NAD+ + H2O <=> L-Glutamate + L-2-Aminoadipate 6-semialdehyde + NADH + H+ (R02313, EC 1.5.1.9). Catalysed by alpha-aminoadipic semialdehyde synthase: aass.
Step 3: L-2-Aminoadipate 6-semialdehyde => L-2-Aminoadipate. L-2-Aminoadipate 6-semialdehyde + NAD+ + H2O <=> L-2-Aminoadipate + NADH + H+ (R03102, EC 1.2.1.31). Catalysed by aldehyde dehydrogenase family 7 member A1: aldh7a1 (140740484). Alternatively: L-2-Aminoadipate 6-semialdehyde + NADP+ + H2O <=> L-2-Aminoadipate + NADPH + H+ (R03103, EC 1.2.1.31). Catalysed by aldehyde dehydrogenase family 7 member A1: aldh7a1.
Step 4: L-2-Aminoadipate <=> 2-Oxoadipate. L-2-Aminoadipate + 2-Oxoglutarate <=> 2-Oxoadipate + L-Glutamate (R01939, EC 2.6.1.39). Catalysed by kynurenine/2-aminoadipate aminotransferase: aadat (140728854).
Step 5: 2-Oxoadipate + Enzyme N6-(lipoyl)lysine => [Dihydrolipoyllysine-residue succinyltransferase] S-glutaryldihydrolipoyllysine. 2-Oxoadipate + Enzyme N6-(lipoyl)lysine <=> [Dihydrolipoyllysine-residue succinyltransferase] S-glutaryldihydrolipoyllysine + CO2 (R01940, EC 1.2.4.-). Catalysed by 2-oxoadipate dehydrogenase E1 component: dhtkd1 (140738764). Alternatively: 2-Oxoadipate + Thiamin diphosphate <=> 4-Carboxy-1-hydroxybutyryl-ThPP + CO2 (R13166, EC 1.2.4.-). Catalysed by 2-oxoadipate dehydrogenase E1 component: dhtkd1. Then: 4-Carboxy-1-hydroxybutyryl-ThPP + Enzyme N6-(lipoyl)lysine <=> [Dihydrolipoyllysine-residue succinyltransferase] S-glutaryldihydrolipoyllysine + Thiamin diphosphate (R13167, EC 1.2.4.-). Catalysed by 2-oxoadipate dehydrogenase E1 component: dhtkd1.
Step 6: [Dihydrolipoyllysine-residue succinyltransferase] S-glutaryldihydrolipoyllysine => Glutaryl-CoA. Glutaryl-CoA + Enzyme N6-(dihydrolipoyl)lysine <=> CoA + [Dihydrolipoyllysine-residue succinyltransferase] S-glutaryldihydrolipoyllysine (R02571, EC 2.3.1.61). Catalysed by 2-oxoglutarate dehydrogenase E2 component (dihydrolipoamide succinyltransferase): dlst (140724735).
- Alternative to steps 5-6: 2-Oxoadipate => Glutaryl-CoA. 2-Oxoadipate + CoA + NAD+ <=> Glutaryl-CoA + CO2 + NADH + H+ (R01933, EC 1.2.1.-). Catalysed by dihydrolipoyl dehydrogenase: dld (140738539); 2-oxoglutarate dehydrogenase E2 component (dihydrolipoamide succinyltransferase): dlst; 2-oxoadipate dehydrogenase E1 component: dhtkd1.
Step 7: New starting compound: Enzyme N6-(dihydrolipoyl)lysine => Enzyme N6-(lipoyl)lysine. Enzyme N6-(dihydrolipoyl)lysine + NAD+ <=> Enzyme N6-(lipoyl)lysine + NADH + H+ (R07618, EC 1.8.1.4). Catalysed by dihydrolipoyl dehydrogenase: dld.
Step 8: From the product of step 6: Glutaryl-CoA => Crotonoyl-CoA. Glutaryl-CoA + Electron-transferring flavoprotein <=> Crotonoyl-CoA + Reduced electron-transferring flavoprotein + CO2 (R02488, EC 1.3.8.6). Catalysed by glutaryl-CoA dehydrogenase: 140740087.
Step 9: Crotonoyl-CoA => (S)-3-Hydroxybutanoyl-CoA. (S)-3-Hydroxybutanoyl-CoA <=> Crotonoyl-CoA + H2O (R03026, EC 4.2.1.17). Catalysed by enoyl-CoA hydratase: echs1 (140714411); enoyl-CoA hydratase / long-chain 3-hydroxyacyl-CoA dehydrogenase: 140733581.
Step 10: (S)-3-Hydroxybutanoyl-CoA <=> Acetoacetyl-CoA. (S)-3-Hydroxybutanoyl-CoA + NAD+ <=> Acetoacetyl-CoA + NADH + H+ (R01975, EC 1.1.1.35). Catalysed by 3-hydroxyacyl-CoA dehydrogenase: hadh (140726305).

## Further reactions
- Acetoacetyl-CoA => Acetyl-CoA. 2 Acetyl-CoA <=> CoA + Acetoacetyl-CoA (R00238, EC 2.3.1.9). Catalysed by acetyl-CoA C-acetyltransferase: acat1 (140726802), acat2 (140730775).
- L-Pipecolate => (S)-2,3,4,5-Tetrahydropyridine-2-carboxylate. L-Pipecolate + Oxygen <=> (S)-2,3,4,5-Tetrahydropyridine-2-carboxylate + Hydrogen peroxide (R02204, EC 1.5.3.7). Catalysed by sarcosine oxidase / L-pipecolate oxidase: pipox (140731716).
- Protein lysine => Procollagen 5-hydroxy-L-lysine. Protein lysine + 2-Oxoglutarate + Oxygen <=> Procollagen 5-hydroxy-L-lysine + Succinate + CO2 (R03376, EC 1.14.11.4). Catalysed by procollagen-lysine,2-oxoglutarate 5-dioxygenase 1: plod1a (140718364); procollagen-lysine,2-oxoglutarate 5-dioxygenase 2: plod2 (140725706); lysyl hydroxylase/galactosyltransferase/glucosyltransferase: 140729257.
- Procollagen 5-hydroxy-L-lysine => 5-(D-Galactosyloxy)-L-lysine-procollagen. UDP-alpha-D-galactose + Procollagen 5-hydroxy-L-lysine <=> UDP + 5-(D-Galactosyloxy)-L-lysine-procollagen (R03380, EC 2.4.1.50). Catalysed by collagen beta-1,O-galactosyltransferase: cercam (140731256), 140737264, colgalt1b (140740203); lysyl hydroxylase/galactosyltransferase/glucosyltransferase: 140729257.
- 5-Phosphooxy-L-lysine => L-2-Aminoadipate 6-semialdehyde. 5-Phosphooxy-L-lysine + H2O <=> L-2-Aminoadipate 6-semialdehyde + Ammonia + Orthophosphate (R10270, EC 4.2.3.134). Catalysed by 5-phosphonooxy-L-lysine phospho-lyase: 140739320.
- Protein lysine => Protein N6-methyl-L-lysine. Protein lysine + S-Adenosyl-L-methionine <=> Protein N6-methyl-L-lysine + S-Adenosyl-L-homocysteine (R03875, EC 2.1.1.354, 2.1.1.355, 2.1.1.356, 2.1.1.357, 2.1.1.359, 2.1.1.360, 2.1.1.361, 2.1.1.364, 2.1.1.367, 2.1.1.370, 2.1.1.371, 2.1.1.60). Catalysed by [histone H3]-lysine9 N-methyltransferase (ecotropic virus integration site 1 protein): mecom (140725652); [histone H3]-lysine4 N-trimethyltransferase ASH1L: ash1l (140735759); [histone H3]-lysine4 N-trimethyltransferase MLL1: kmt2a (140716897); [histone H3]-lysine4 N-trimethyltransferase MLL3: kmt2ca (140732375); [histone H3]-lysine4 N-trimethyltransferase MLL5: kmt2e (140738805); [histone H3]-lysine9 N-trimethyltransferase SUV39H: 140738726; [histone H3]-lysine4 N-trimethyltransferase SETD1: setd1ba (140738366); [histone H3]-lysine36 N-trimethyltransferase: setd2 (140729481); [histone H3]-lysine36 N-dimethyltransferase NSD2: nsd2 (140726207); [histone H3]-lysine4 N-dimethyltransferase / [histone H3]-lysine27 N-dimethyltransferase: nsd3 (140734190); [histone H3]-lysine4/36 N-trimethyltransferase SMYD: smyd1b (140726155), smyd3 (140730271), 140730442; [histone H3]-lysine79 N-trimethyltransferase: dot1l (140739734); [histone H4]-lysine20 N-methyltransferase SETD8: kmt5aa (140730928); [histone H3]-lysine27 N-trimethyltransferase EZH2: ezh2 (140732151); [histone H3]-lysine4 N-methyltransferase: setd7 (140726398); [histone H3]-lysine9 N-trimethyltransferase PRDM2: 140718271; [histone H3]-lysine36 N-dimethyltransferase SETMAR: setmar (140741911); [histone H3]-lysine4 N-trimethyltransferase MLL4: kmt2bb (140732824); [histone H3]-lysine36 N-dimethyltransferase NSD1: nsd1a (140739449); calmodulin-lysine N-methyltransferase: camkmt (140730360); [histone H4]-lysine20 N-methyltransferase PRDM6: prdm6 (140740336); [histone H3]-lysine4 N-trimethyltransferase PRDM7/9: 140728113; [histone H3]-lysine9 N-methyltransferase: prdm16 (140718419).
- Protein N6-methyl-L-lysine => Protein N6,N6-dimethyl-L-lysine. S-Adenosyl-L-methionine + Protein N6-methyl-L-lysine <=> S-Adenosyl-L-homocysteine + Protein N6,N6-dimethyl-L-lysine (R04866, EC 2.1.1.354, 2.1.1.355, 2.1.1.356, 2.1.1.357, 2.1.1.359, 2.1.1.360, 2.1.1.362, 2.1.1.370, 2.1.1.371, 2.1.1.60). Catalysed by [histone H3]-lysine4 N-trimethyltransferase ASH1L: ash1l; [histone H3]-lysine4 N-trimethyltransferase MLL1: kmt2a; [histone H3]-lysine4 N-trimethyltransferase MLL3: kmt2ca; [histone H3]-lysine4 N-trimethyltransferase MLL5: kmt2e; [histone H3]-lysine9 N-trimethyltransferase SUV39H: 140738726; [histone H3]-lysine4 N-trimethyltransferase SETD1: setd1ba; [histone H3]-lysine36 N-trimethyltransferase: setd2; [histone H3]-lysine36 N-dimethyltransferase NSD2: nsd2; [histone H3]-lysine4 N-dimethyltransferase / [histone H3]-lysine27 N-dimethyltransferase: nsd3; [histone H3]-lysine4/36 N-trimethyltransferase SMYD: smyd1b, smyd3, 140730442; [histone H3]-lysine79 N-trimethyltransferase: dot1l; [histone H4]-N-methyl-L-lysine20 N-methyltransferase: 140719230, kmt5b (140729624); [histone H3]-lysine27 N-trimethyltransferase EZH2: ezh2; [histone H3]-lysine9 N-trimethyltransferase PRDM2: 140718271; [histone H3]-lysine36 N-dimethyltransferase SETMAR: setmar; [histone H3]-lysine4 N-trimethyltransferase MLL4: kmt2bb; [histone H3]-lysine36 N-dimethyltransferase NSD1: nsd1a; calmodulin-lysine N-methyltransferase: camkmt; [histone H3]-lysine4 N-trimethyltransferase PRDM7/9: 140728113.
- Protein N6,N6-dimethyl-L-lysine => Protein N6,N6,N6-trimethyl-L-lysine. S-Adenosyl-L-methionine + Protein N6,N6-dimethyl-L-lysine <=> S-Adenosyl-L-homocysteine + Protein N6,N6,N6-trimethyl-L-lysine (R04867, EC 2.1.1.354, 2.1.1.355, 2.1.1.356, 2.1.1.359, 2.1.1.360, 2.1.1.366, 2.1.1.60). Catalysed by [histone H3]-lysine4 N-trimethyltransferase ASH1L: ash1l; [histone H3]-lysine4 N-trimethyltransferase MLL1: kmt2a; [histone H3]-lysine4 N-trimethyltransferase MLL3: kmt2ca; [histone H3]-lysine4 N-trimethyltransferase MLL5: kmt2e; [histone H3]-lysine9 N-trimethyltransferase SUV39H: 140738726; [histone H3]-N6,N6-dimethyl-lysine9 N-methyltransferase: setdb1b (140735798); [histone H3]-lysine4 N-trimethyltransferase SETD1: setd1ba; [histone H3]-lysine36 N-trimethyltransferase: setd2; [histone H3]-lysine36 N-dimethyltransferase NSD2: nsd2; [histone H3]-lysine4 N-dimethyltransferase / [histone H3]-lysine27 N-dimethyltransferase: nsd3; [histone H3]-lysine4/36 N-trimethyltransferase SMYD: smyd1b, smyd3, 140730442; [histone H3]-lysine79 N-trimethyltransferase: dot1l; [histone H3]-lysine27 N-trimethyltransferase EZH2: ezh2; [histone H3]-lysine9 N-trimethyltransferase PRDM2: 140718271; [histone H3]-lysine4 N-trimethyltransferase MLL4: kmt2bb; [histone H3]-lysine36 N-dimethyltransferase NSD1: nsd1a; calmodulin-lysine N-methyltransferase: camkmt; [histone H3]-lysine4 N-trimethyltransferase PRDM7/9: 140728113.
- N6,N6,N6-Trimethyl-L-lysine => (3S)-3-Hydroxy-N6,N6,N6-trimethyl-L-lysine. N6,N6,N6-Trimethyl-L-lysine + 2-Oxoglutarate + Oxygen <=> (3S)-3-Hydroxy-N6,N6,N6-trimethyl-L-lysine + Succinate + CO2 (R03451, EC 1.14.11.8). Catalysed by trimethyllysine dioxygenase: tmlhe (140734415).
- 4-Trimethylammoniobutanal => 4-Trimethylammoniobutanoate. 4-Trimethylammoniobutanal + NAD+ + H2O <=> 4-Trimethylammoniobutanoate + NADH + H+ (R03283, EC 1.2.1.3, 1.2.1.47). Catalysed by aldehyde dehydrogenase (NAD+): 140731621; aldehyde dehydrogenase family 9 member A1: 140737235; aldehyde dehydrogenase family 7 member A1: aldh7a1.
- 4-Trimethylammoniobutanoate => Carnitine. 4-Trimethylammoniobutanoate + 2-Oxoglutarate + Oxygen <=> Carnitine + Succinate + CO2 (R02397, EC 1.14.11.1). Catalysed by gamma-butyrobetaine dioxygenase: bbox1 (140729663).

Name of this pathway: Lysine degradation - Hemitrygon akajei (red stingray)
KEGG pathway haka00310
Class: Metabolism > Amino acid metabolism

## Modules complete in this genome
- Lysine degradation, lysine => saccharopine => acetoacetyl-CoA (M00032)
